UDP-alpha-D-glucuronate biosynthesis in Christensenella minuta

Class: Nucleotide-sugar biosynthesis. Proteins placed by automatic annotation (unreviewed entries).

Sub-pathway: UDP-alpha-D-glucuronate from UDP-alpha-D-glucose
Step 1 of 1: UDP-glucose 6-dehydrogenase (EC 1.1.1.22). Genes: HMPREF3293_00693 (A0A136Q6Z4)
  UDP-alpha-D-glucose + 2 NAD(+) + H2O = UDP-alpha-D-glucuronate + 2 NADH + 3 H(+) [RHEA:23596]
